# Selenocompound metabolism - Sulfuriferula sp. AH1
KEGG pathway sulf00450
Organism: Sulfuriferula sp. AH1 (Prokaryotes > Bacteria > Betaproteobacteria > Sulfuriferula)
Genes are placed on KEGG's reference pathway by orthology. The organism may not use every step.
Class: Metabolism > Metabolism of other amino acids

Reactions
  Hydrogen selenide => Selenophosphoric acid. ATP + Hydrogen selenide + H2O <=> AMP + Selenophosphoric acid + Orthophosphate (R03595, EC 2.7.9.3). Catalysed by selenide, water dikinase: CAP31_09370.
  L-Seryl-tRNA(Sec) + Selenophosphoric acid => L-Selenocysteinyl-tRNA(Sec). L-Seryl-tRNA(Sec) + Selenophosphoric acid <=> L-Selenocysteinyl-tRNA(Sec) + Orthophosphate (R08219, EC 2.9.1.1). Catalysed by L-seryl-tRNA(Ser) seleniumtransferase: CAP31_07115.
  Selenate => Adenylyl selenate. ATP + Selenate <=> Diphosphate + Adenylyl selenate (R04929, EC 2.7.7.4). Catalysed by bifunctional enzyme CysN/CysC: CAP31_04450; sulfate adenylyltransferase subunit 1: CAP31_08865; sulfate adenylyltransferase subunit 2: CAP31_04445, CAP31_08870.
  L-Selenocystathionine => Selenohomocysteine. L-Selenocystathionine + H2O <=> Selenohomocysteine + Ammonia + Pyruvate (R04941, EC 4.4.1.13). Catalysed by cysteine-S-conjugate beta-lyase: CAP31_11745.
  Selenohomocysteine => L-Selenomethionine. Selenohomocysteine + 5-Methyltetrahydropteroyltri-L-glutamate <=> L-Selenomethionine + Tetrahydropteroyltri-L-glutamate (R09365, EC 2.1.1.13, 2.1.1.14). Catalysed by 5-methyltetrahydrofolate--homocysteine methyltransferase: CAP31_13800; 5-methyltetrahydropteroyltriglutamate--homocysteine methyltransferase: CAP31_05610.
  L-Selenomethionine => Selenomethionyl-tRNA(Met). ATP + L-Selenomethionine + tRNA(Met) <=> AMP + Diphosphate + Selenomethionyl-tRNA(Met) (R04773, EC 6.1.1.10). Catalysed by methionyl-tRNA synthetase: CAP31_05540.
  Selenite => Hydrogen selenide. Hydrogen selenide + 3 NADP+ + 3 H2O <=> Selenite + 3 NADPH + 5 H+ (R03596, EC 1.8.1.9). Catalysed by thioredoxin reductase (NADPH): CAP31_05195.
  Methylselenic acid => Methaneselenol. 2 NADPH + 2 H+ + Methylselenic acid <=> 2 NADP+ + 2 H2O + Methaneselenol (R09372, EC 1.8.1.9). Catalysed by thioredoxin reductase (NADPH): CAP31_05195.
